Alanine, aspartate and glutamate metabolism - Mixta gaviniae
KEGG pathway pgz00250
Organism: Mixta gaviniae (Prokaryotes > Bacteria > Enterobacteria > Mixta)
Genes are placed on KEGG's reference pathway by orthology. The organism may not use every step.
Class: Metabolism > Amino acid metabolism

GABA (gamma-Aminobutyrate) shunt (module M00027, partly present):
1) L-Glutamate => 4-Aminobutanoate. Reaction R00261. No gene is listed for this step.
2) 4-Aminobutanoate <=> Succinate semialdehyde. 4-Aminobutanoate + 2-Oxoglutarate <=> Succinate semialdehyde + L-Glutamate (R01648, EC 2.6.1.19). Catalysed by 4-aminobutyrate aminotransferase / (S)-3-amino-2-methylpropionate transaminase / 5-aminovalerate transaminase: gabT (C2E15_13335).
3) Succinate semialdehyde => Succinate. Succinate semialdehyde + NAD+ + H2O <=> Succinate + NADH + H+ (R00713, EC 1.2.1.16, 1.2.1.24). Catalysed by succinate-semialdehyde dehydrogenase / glutarate-semialdehyde dehydrogenase: gabD (C2E15_02460), C2E15_07915; succinate-semialdehyde dehydrogenase: C2E15_05525. Alternatively: Succinate semialdehyde + NADP+ + H2O <=> Succinate + NADPH + H+ (R00714, EC 1.2.1.16, 1.2.1.79). Catalysed by succinate-semialdehyde dehydrogenase / glutarate-semialdehyde dehydrogenase: gabD, C2E15_07915; succinate-semialdehyde dehydrogenase: C2E15_05525.

Further reactions:
- L-Glutamate <=> Ammonia + 2-Oxoglutarate. L-Glutamate + NAD+ + H2O <=> 2-Oxoglutarate + Ammonia + NADH + H+ (R00243, EC 1.4.1.3). Catalysed by glutamate dehydrogenase (NAD(P)+): C2E15_09000.
- L-Glutamate <=> Ammonia + 2-Oxoglutarate. L-Glutamate + NADP+ + H2O <=> 2-Oxoglutarate + Ammonia + NADPH + H+ (R00248, EC 1.4.1.13, 1.4.1.3). Catalysed by glutamate dehydrogenase (NAD(P)+): C2E15_09000; glutamate synthase (NADPH) large chain: C2E15_02540; glutamate synthase (NADPH) small chain: C2E15_02535.
- L-Glutamine + 2-Oxoglutarate => L-Glutamate. 2 L-Glutamate + NADP+ <=> L-Glutamine + 2-Oxoglutarate + NADPH + H+ (R00114, EC 1.4.1.13). Catalysed by glutamate synthase (NADPH) large chain: C2E15_02540; glutamate synthase (NADPH) small chain: C2E15_02535.
- L-Glutamate => L-Glutamine. ATP + L-Glutamate + Ammonia <=> ADP + Orthophosphate + L-Glutamine (R00253, EC 6.3.1.2). Catalysed by glutamine synthetase: glnA (C2E15_21005).
- L-Glutamine => Ammonia + L-Glutamate. L-Glutamine + H2O <=> L-Glutamate + Ammonia (R00256, EC 3.5.1.2, 6.3.5.5). Catalysed by glutaminase: C2E15_10235; carbamoyl-phosphate synthase large subunit: carB (C2E15_04120); carbamoyl-phosphate synthase small subunit: C2E15_04115.
- L-Glutamine => Carbamoyl phosphate. 2 ATP + L-Glutamine + HCO3- + H2O <=> 2 ADP + Orthophosphate + L-Glutamate + Carbamoyl phosphate (R00575, EC 6.3.5.5). Catalysed by carbamoyl-phosphate synthase large subunit: carB; carbamoyl-phosphate synthase small subunit: C2E15_04115.
- 2-Oxoglutaramate => 2-Oxoglutarate. 2-Oxoglutaramate + H2O <=> 2-Oxoglutarate + Ammonia (R00269, EC 3.5.1.3). Catalysed by omega-amidase: C2E15_05090.
- L-Glutamine => D-Glucosamine 6-phosphate. L-Glutamine + D-Fructose 6-phosphate <=> L-Glutamate + D-Glucosamine 6-phosphate (R00768, EC 2.6.1.16). Catalysed by glutamine---fructose-6-phosphate transaminase (isomerizing): glmS (C2E15_00065).
- L-Glutamine => 5-Phosphoribosylamine. 5-Phosphoribosylamine + Diphosphate + L-Glutamate <=> L-Glutamine + 5-Phospho-alpha-D-ribose 1-diphosphate + H2O (R01072, EC 2.4.2.14). Catalysed by amidophosphoribosyltransferase: C2E15_14605.
- (S)-1-Pyrroline-5-carboxylate <=> L-Glutamate. (S)-1-Pyrroline-5-carboxylate + NAD+ + 2 H2O <=> L-Glutamate + NADH + H+ (R00707, EC 1.2.1.88). Catalysed by RHH-type transcriptional regulator, proline utilization regulon repressor / proline dehydrogenase / delta 1-pyrroline-5-carboxylate dehydrogenase: putA (C2E15_12710).
- (S)-1-Pyrroline-5-carboxylate <=> L-Glutamate. (S)-1-Pyrroline-5-carboxylate + NADP+ + 2 H2O <=> L-Glutamate + NADPH + H+ (R00708, EC 1.2.1.88). Catalysed by RHH-type transcriptional regulator, proline utilization regulon repressor / proline dehydrogenase / delta 1-pyrroline-5-carboxylate dehydrogenase: putA.
- L-Alanine <=> Pyruvate. L-Alanine + 2-Oxoglutarate <=> Pyruvate + L-Glutamate (R00258, EC 2.6.1.2). Catalysed by alanine-synthesizing transaminase: C2E15_14475.
- 2-Oxosuccinamate => Oxaloacetate. 2-Oxosuccinamate + H2O <=> Oxaloacetate + Ammonia (R00348, EC 3.5.1.3). Catalysed by omega-amidase: C2E15_05090.
- L-Aspartate <=> Oxaloacetate. L-Aspartate + 2-Oxoglutarate <=> Oxaloacetate + L-Glutamate (R00355, EC 2.6.1.1). Catalysed by aspartate aminotransferase: C2E15_07720.
- L-Aspartate => Oxaloacetate. L-Aspartate + H2O + Oxygen <=> Oxaloacetate + Ammonia + Hydrogen peroxide (R00357, EC 1.4.3.16). Catalysed by L-aspartate oxidase: C2E15_16125.
- L-Asparagine => L-Aspartate. L-Asparagine + H2O <=> L-Aspartate + Ammonia (R00485, EC 3.5.1.1). Catalysed by L-asparaginase: C2E15_11535; L-asparaginase / beta-aspartyl-peptidase: C2E15_07330.
- L-Aspartate => Fumarate. L-Aspartate <=> Fumarate + Ammonia (R00490, EC 4.3.1.1). Catalysed by aspartate ammonia-lyase: aspA (C2E15_18800).
- L-Aspartate <=> L-Asparagine. ATP + L-Aspartate + L-Glutamine + H2O <=> AMP + Diphosphate + L-Asparagine + L-Glutamate (R00578, EC 6.3.5.4). Catalysed by asparagine synthase (glutamine-hydrolysing): asnB (C2E15_06540).
- L-Aspartate => N6-(1,2-Dicarboxyethyl)-AMP. GTP + IMP + L-Aspartate <=> GDP + Orthophosphate + N6-(1,2-Dicarboxyethyl)-AMP (R01135, EC 6.3.4.4). Catalysed by adenylosuccinate synthase: C2E15_18595.
- N6-(1,2-Dicarboxyethyl)-AMP => Fumarate. N6-(1,2-Dicarboxyethyl)-AMP <=> Fumarate + AMP (R01083, EC 4.3.2.2). Catalysed by adenylosuccinate lyase: C2E15_08500.
- L-Aspartate => N-Carbamoyl-L-aspartate. Carbamoyl phosphate + L-Aspartate <=> Orthophosphate + N-Carbamoyl-L-aspartate (R01397, EC 2.1.3.2). Catalysed by aspartate carbamoyltransferase catalytic subunit: C2E15_02875; aspartate carbamoyltransferase regulatory subunit: C2E15_02870.
- L-Aspartate => N-(L-Arginino)succinate. ATP + L-Citrulline + L-Aspartate <=> AMP + Diphosphate + N-(L-Arginino)succinate (R01954, EC 6.3.4.5). Catalysed by argininosuccinate synthase: C2E15_20550.
- N-(L-Arginino)succinate => Fumarate. N-(L-Arginino)succinate <=> Fumarate + L-Arginine (R01086, EC 4.3.2.1). Catalysed by argininosuccinate lyase: C2E15_20545.
